Phosphatidylethanolamine biosynthesis in Nothoprocta perdicaria

Class: Phospholipid metabolism. Proteins placed by automatic annotation (unreviewed entries).

Sub-pathway: phosphatidylethanolamine from CDP-diacylglycerol
Step 2 of 2: phosphatidylserine decarboxylase (EC 4.1.1.65). Genes: PISD (A0A8C6Z2H1)
  a 1,2-diacyl-sn-glycero-3-phospho-L-serine + H(+) = a 1,2-diacyl-sn-glycero-3-phosphoethanolamine + CO2 [RHEA:20828]

Not placed at a step:
Other members. Genes: PISD (A0A8C6Z7B5), PCYT2 (A0A8C6ZBX9)
